Transport, extracellular in Rheinheimera salexigens KH87
Subsystem of EMBL GEMs Rheinheimera salexigens KH87, a genome-scale metabolic model of Rheinheimera salexigens KH87. It holds 31 reactions and 17 genes.
The model file names no subsystems; reactions are grouped by the subsystem or pathway that their identifiers have in BiGG, VMH, KEGG or MetaCyc, so a group may be only a fragment of its pathway.

reaction | equation | compartment | EC | gene rule | PMID
ACALDt: Acetaldehyde reversible transport | Acetaldehyde [extracellular space] ⇌ Acetaldehyde [cytosol] | several | - | none (spontaneous) | -
ALAt2r: L alanine reversible transport via proton symport | L-Alanine [extracellular space] + H+ [extracellular space] ⇌ L-Alanine [cytosol] + H+ [cytosol] | several | - | WP_070049339.1 | -
ALAt4: Alanine-Sodium symporter | L-Alanine [extracellular space] + Sodium [extracellular space] → L-Alanine [cytosol] + Sodium [cytosol] | several | - | WP_070049339.1 | -
ARGt2r: L arganine reversible transport via proton symport | L-Arginine [extracellular space] + H+ [extracellular space] → L-Arginine [cytosol] + H+ [cytosol] | several | - | WP_070048016.1 | -
ARGt5r: ARGtiDF | L-Arginine [extracellular space] ⇌ L-Arginine [cytosol] | several | - | WP_070048016.1 | -
BZt: Benzoate transport (diffusion) | Benzoate [extracellular space] ⇌ Benzoate [cytosol] | several | - | none (spontaneous) | -
CADVt: Lysine/Cadaverine antiporter | 1,5-Diaminopentane [cytosol] + H+ [extracellular space] + L-Lysine [extracellular space] → H+ [cytosol] + L-Lysine [cytosol] + 1,5-Diaminopentane [extracellular space] | several | - | - | -
LYSt5r: LYStiDF | L-Lysine [extracellular space] ⇌ L-Lysine [cytosol] | several | - | WP_070048016.1 | -
CHLt2: Choline transport via proton symport | Choline [extracellular space] + H+ [extracellular space] ⇌ Choline [cytosol] + H+ [cytosol] | several | - | WP_070048956.1 | -
CO2t: CO2 transporter via diffusion | CO2 [extracellular space] ⇌ CO2 [cytosol] | several | - | none (spontaneous) | -
DADNt2: Deoxyadenosine transport in via proton symport | Deoxyadenosine [extracellular space] + H+ [extracellular space] → Deoxyadenosine [cytosol] + H+ [cytosol] | several | - | WP_070048737.1 | -
DCYTt2: Deoxycytidine transport in via proton symport | Deoxycytidine [extracellular space] + H+ [extracellular space] → Deoxycytidine [cytosol] + H+ [cytosol] | several | - | WP_070048737.1 | -
DURIt2: Deoxyuridine transport in via proton symport | Deoxyuridine [extracellular space] + H+ [extracellular space] → Deoxyuridine [cytosol] + H+ [cytosol] | several | - | WP_070048737.1 | -
ETHAt: Ethanolamine transport via diffusion  extracellular | Ethanolamine [extracellular space] ⇌ Ethanolamine [cytosol] | several | - | - | -
GLCt2: D-glucose transport in via proton symport | D-Glucose [extracellular space] + H+ [extracellular space] → D-Glucose [cytosol] + H+ [cytosol] | several | - | WP_070048314.1 | -
GLYt2r: Glycine reversible transport via proton symport | Glycine [extracellular space] + H+ [extracellular space] ⇌ Glycine [cytosol] + H+ [cytosol] | several | - | WP_070049339.1 | -
H2Ot: H2O transport via diffusion | H2O [extracellular space] ⇌ H2O [cytosol] | several | - | none (spontaneous) | -
H2St | Hydrogen sulfide [extracellular space] ⇌ Hydrogen sulfide [cytosol] | several | - | none (spontaneous) | -
Kt2r: Potassium reversible transport  via proton symport | H+ [extracellular space] + Potassium [extracellular space] → H+ [cytosol] + Potassium [cytosol] | several | - | WP_070047866.1 or WP_070049019.1 or WP_070049291.1 | -
NACt: Nicotinic acid transport | Nicotinate [extracellular space] → Nicotinate [cytosol] | several | - | - | -
NAt3_1: Sodium proton antiporter  HNA is 11 | Sodium [cytosol] + H+ [extracellular space] → H+ [cytosol] + Sodium [extracellular space] | several | - | WP_070048154.1 or WP_070048157.1 or WP_070048158.1 or WP_070049217.1 or WP_070050228.1 or WP_083256538.1 | -
NH4t: Ammonia reversible transport | Ammonium [extracellular space] ⇌ Ammonium [cytosol] | several | - | none (spontaneous) | -
O2t: O2 transport  diffusion | O2 [extracellular space] ⇌ O2 [cytosol] | several | - | none (spontaneous) | -
ORNt: Ornithine transport via diffusion | Ornithine [extracellular space] ⇌ Ornithine [cytosol] | several | - | WP_070048016.1 | -
PIt2r: Phosphate reversible transport via symport | H+ [extracellular space] + Phosphate [extracellular space] ⇌ H+ [cytosol] + Phosphate [cytosol] | several | - | WP_070050362.1 | -
PROt2r: L proline reversible transport via proton symport | H+ [extracellular space] + L-Proline [extracellular space] ⇌ H+ [cytosol] + L-Proline [cytosol] | several | - | WP_070049517.1 | -
PROt4: Na+/Proline-L symporter | Sodium [extracellular space] + L-Proline [extracellular space] → Sodium [cytosol] + L-Proline [cytosol] | several | - | WP_070049517.1 | -
SO4t4_2: SO4t4 2 | 2 Sodium [extracellular space] + Sulfate [extracellular space] → 2 Sodium [cytosol] + Sulfate [cytosol] | several | - | WP_070050020.1 | -
SPMDt3: Spermidine transport out via proton antiport | Spermidine [cytosol] + H+ [extracellular space] → H+ [cytosol] + Spermidine [extracellular space] | several | - | - | -
THMt2: Thiamine transport in via proton symport | H+ [extracellular space] + Thiamin [extracellular space] → H+ [cytosol] + Thiamin [cytosol] | several | - | - | -
URIt2: Uridine transport in via proton symport | H+ [extracellular space] + Uridine [extracellular space] → H+ [cytosol] + Uridine [cytosol] | several | - | WP_070048737.1 | -